IMP biosynthesis via salvage pathway in Salinarimonas soli

Class: Purine metabolism. Proteins placed by automatic annotation (unreviewed entries).

Sub-pathway: IMP from hypoxanthine
Step 1 of 1: hypoxanthine phosphoribosyltransferase (EC 2.4.2.8). Genes: hpt (F0L46_16675, A0A5B2VC68)
  IMP + diphosphate = hypoxanthine + 5-phospho-alpha-D-ribose 1-diphosphate [RHEA:17973]
  GMP + diphosphate = guanine + 5-phospho-alpha-D-ribose 1-diphosphate [RHEA:25424]
